MapMan bin: Cell cycle organisation > DNA replication > elongation > DNA polymerase alpha complex > catalytic component POLA1
Species: Populus trichocarpa
Database: MapMan bin assignment (PLAZA 5.0)
Identifier: 13.2.3.1.1
Parent bin: Cell cycle organisation > DNA replication > elongation > DNA polymerase alpha complex

Genes assigned to this bin (1):
- LOC7483107 (DNA polymerase alpha catalytic subunit)
